Organism: Allium sativum
Source: MapMan bin assignment (PLAZA 5.0)

Genes assigned to this bin (1):
- Asa3G02497

MapMan bin: Solute transport > carrier-mediated transport > MFS superfamily > ATP:ADP antiporter (NTT)
Identifier: 24.2.2.14
Parent bin: Solute transport > carrier-mediated transport > MFS superfamily
